MapMan bin: Secondary metabolism > terpenoids
Species: Chlamydomonas reinhardtii
Database: MapMan bin assignment (PLAZA 5.0)
Identifier: 9.1
Parent bin: Secondary metabolism
Child terms with annotated genes: Secondary metabolism > terpenoids > mevalonate pathway (3); Secondary metabolism > terpenoids > methylerythritol phosphate (MEP) pathway (7); Secondary metabolism > terpenoids > isoprenyl diphosphate biosynthesis (2); Secondary metabolism > terpenoids > terpene biosynthesis (2); Secondary metabolism > terpenoids > cycloartenol biosynthesis (2); Secondary metabolism > terpenoids > carotenoid biosynthesis (14)

Secondary metabolism > terpenoids > mevalonate pathway (3):
CHLRE_02g146050v5, CHLRE_11g467544v5, CHLRE_16g678850v5

Secondary metabolism > terpenoids > methylerythritol phosphate (MEP) pathway (7):
- CHLRE_12g503550v5 (uncharacterized protein)
- CHLRE_08g372950v5 (uncharacterized protein)
- CHLRE_07g356350v5 (uncharacterized protein)
- CHLRE_02g145050v5 (uncharacterized protein)
- CHLRE_16g679669v5 (uncharacterized protein)
- CHLRE_12g546050v5 (uncharacterized protein)
- CHLRE_12g490350v5 (uncharacterized protein)

Secondary metabolism > terpenoids > isoprenyl diphosphate biosynthesis (2):
CHLRE_03g207700v5, CHLRE_12g484200v5

Secondary metabolism > terpenoids > terpene biosynthesis (2):
- CHLRE_01g011100v5 (uncharacterized protein)
- CHLRE_13g579800v5 (uncharacterized protein)

Secondary metabolism > terpenoids > cycloartenol biosynthesis (2):
- CHLRE_03g175250v5 (uncharacterized protein)
- CHLRE_17g734644v5 (uncharacterized protein)

Secondary metabolism > terpenoids > carotenoid biosynthesis (14):
CHLRE_19g750247v5 CHLRE_08g358538v5 CHLRE_06g267600v5 CHLRE_07g314150v5 CHLRE_16g651923v5 CHLRE_02g095092v5 CHLRE_08g373100v5 CHLRE_04g215050v5 CHLRE_06g255300v5 CHLRE_02g082550v5 CHLRE_03g194450v5 CHLRE_02g142266v5 CHLRE_12g509650v5 CHLRE_03g207000v5
